7-cyano-7-deazaguanine biosynthesis in Caulifigura coniformis

Class: Purine metabolism. Proteins placed by automatic annotation (unreviewed entries).

Member: 6-carboxytetrahydropterin synthase (EC 4.1.2.50). Genes: queD (Pan44_08540, A0A517S9P4), Pan44_35790 (A0A517SHE4)
  7,8-dihydroneopterin 3'-triphosphate + H2O = 6-carboxy-5,6,7,8-tetrahydropterin + triphosphate + acetaldehyde + 2 H(+) [RHEA:27966]
Member: 7-carboxy-7-deazaguanine synthase (EC 4.3.99.3). Genes: queE (Pan44_01530, A0A517S7R1)
  6-carboxy-5,6,7,8-tetrahydropterin + H(+) = 7-carboxy-7-carbaguanine + NH4(+) [RHEA:27974]
Member: 7-cyano-7-deazaguanine synthase (EC 6.3.4.20). Genes: queC (Pan44_20330, A0A517SD15)
  7-carboxy-7-carbaguanine + NH4(+) + 2 ATP = 7-cyano-7-carbaguanine + 2 AMP + 2 diphosphate + 2 H(+) [RHEA:27982]
